Valine, leucine and isoleucine degradation - Acinetobacter piscicola
KEGG pathway apis00280
Organism: Acinetobacter piscicola (Prokaryotes > Bacteria > other Gammaproteobacteria > Acinetobacter)
Derived from the reference map by orthology, which does not show that the pathway is active here.
Only part of this genome's gene assignments is listed here.
Class: Metabolism > Amino acid metabolism

Reactions:
* (S)-3-Hydroxy-3-methylglutaryl-CoA => Acetoacetate. (S)-3-Hydroxy-3-methylglutaryl-CoA <=> Acetyl-CoA + Acetoacetate (R01360, EC 4.1.3.4). Catalysed by hydroxymethylglutaryl-CoA lyase: ACDW34_08070.
* (S)-2-Methylbutanoyl-CoA => 2-Methylbut-2-enoyl-CoA. (S)-2-Methylbutanoyl-CoA + Acceptor <=> 2-Methylbut-2-enoyl-CoA + Reduced acceptor (R03172, EC 1.3.8.1). Catalysed by butyryl-CoA dehydrogenase: ACDW34_09950.
* 2-Methylbut-2-enoyl-CoA => (2S,3S)-3-Hydroxy-2-methylbutanoyl-CoA. (2S,3S)-3-Hydroxy-2-methylbutanoyl-CoA <=> 2-Methylbut-2-enoyl-CoA + H2O (R04204, EC 4.2.1.17). Catalysed by 3-hydroxyacyl-CoA dehydrogenase / enoyl-CoA hydratase / 3-hydroxybutyryl-CoA epimerase / enoyl-CoA isomerase: fadB (ACDW34_01560).
* (2S,3S)-3-Hydroxy-2-methylbutanoyl-CoA <=> 2-Methylacetoacetyl-CoA. (2S,3S)-3-Hydroxy-2-methylbutanoyl-CoA + NAD+ <=> 2-Methylacetoacetyl-CoA + NADH + H+ (R04203, EC 1.1.1.35). Catalysed by 3-hydroxyacyl-CoA dehydrogenase / enoyl-CoA hydratase / 3-hydroxybutyryl-CoA epimerase / enoyl-CoA isomerase: fadB.
* 2-Methylacetoacetyl-CoA => Propanoyl-CoA + Acetyl-CoA. Propanoyl-CoA + Acetyl-CoA <=> CoA + 2-Methylacetoacetyl-CoA (R00927, EC 2.3.1.16). Catalysed by acetyl-CoA acyltransferase: fadA (ACDW34_01555).
* Acetyl-CoA <=> Acetoacetyl-CoA. 2 Acetyl-CoA <=> CoA + Acetoacetyl-CoA (R00238, EC 2.3.1.16). Catalysed by acetyl-CoA acyltransferase: fadA.
* 2-Methylpropanoyl-CoA => 2-Methylprop-2-enoyl-CoA. 2-Methylpropanoyl-CoA + Acceptor <=> 2-Methylprop-2-enoyl-CoA + Reduced acceptor (R02661, EC 1.3.8.1). Catalysed by butyryl-CoA dehydrogenase: ACDW34_09950.
* 2-Methylprop-2-enoyl-CoA => (S)-3-Hydroxyisobutyryl-CoA. 2-Methylprop-2-enoyl-CoA + H2O <=> (S)-3-Hydroxyisobutyryl-CoA (R04224, EC 4.2.1.17). Catalysed by 3-hydroxyacyl-CoA dehydrogenase / enoyl-CoA hydratase / 3-hydroxybutyryl-CoA epimerase / enoyl-CoA isomerase: fadB.
* 3-Methylcrotonyl-CoA <=> 3-Hydroxyisovaleryl-CoA. 3-Hydroxyisovaleryl-CoA <=> 3-Methylcrotonyl-CoA + H2O (R04137, EC 4.2.1.17). Catalysed by 3-hydroxyacyl-CoA dehydrogenase / enoyl-CoA hydratase / 3-hydroxybutyryl-CoA epimerase / enoyl-CoA isomerase: fadB.
